Organism: Davidia involucrata
Source: MapMan bin assignment (PLAZA 5.0)

Genes assigned to this bin (22):
Dinv43560, Dinv17272, Dinv28086, Dinv37571, Dinv00415, Dinv17104, Dinv17099, Dinv04485, Dinv28935, Dinv12339, Dinv38886, Dinv17103, Dinv31761, Dinv09384, Dinv11458, Dinv17096, Dinv29181, Dinv17101, Dinv06546, Dinv17102, Dinv08148, Dinv17098

MapMan bin: Solute transport > channels > anion channel (QUAC/ALMT)
Identifier: 24.3.11
Parent bin: Solute transport > channels
